A KEGG organism pathway
Organism: Solanum lycopersicum (tomato) (Eukaryotes > Plants > Eudicots > Nightshade family)
Derived from the reference map by orthology, which does not show that the pathway is active here.

## Reactions
- GDP-L-fucose + [Protein]-L-serine <=> GDP + G13052 (R09295, EC 2.4.1.221). Catalysed by peptide-O-fucosyltransferase: 101268664, 101262928.
- UDP-N-acetyl-D-glucosamine + [Protein]-L-serine <=> UDP + G12573 (R09304, EC 2.4.1.255). Catalysed by protein O-GlcNAc transferase: 101255198, 101244231, spy (543775).

## Other genes on the map
- 101257369: peptidyl serine alpha-galactosyltransferase [K20781; EC 2.4.1.-]
- 101260457: hydroxyproline O-arabinosyltransferase 1 [K20782; EC 2.4.2.58]
- 101261305: hydroxyproline O-arabinosyltransferase 3-like [K20782; EC 2.4.2.58]
- 101260693: hydroxyproline O-arabinosyltransferase 3 [K20782; EC 2.4.2.58]
- 101253890: arabinosyltransferase RRA3 [K20783; EC 2.4.2.-]
- 101254412: arabinosyltransferase XEG113 [K20784; EC 2.4.2.-]

This pathway is Other types of O-glycan biosynthesis - Solanum lycopersicum (tomato).
KEGG pathway sly00514
Class: Metabolism > Glycan biosynthesis and metabolism

O-linked glycosylation is the attachment of monosaccharides to the hydroxyl groups of amino acids, mostly serine and threonine, and is found in eukaryotes, archaea and bacteria. O-glycans exhibit diverse types of modifications where the innermost monosaccharide is N-acetylgalactosamine (map00512), mannose in mammals (map00515), and others (this map) including N-acetylglucosamine, fucose, glucose, galactose, mannose in yeast and arabinose in plants.
